Cysteine and methionine metabolism - Crocosphaera subtropica
KEGG pathway cyt00270
Organism: Crocosphaera subtropica (Prokaryotes > Bacteria > Cyanobacteriota > Crocosphaera)
Projected from a reference pathway through KEGG orthologs, so not all of it need apply to this organism.
Class: Metabolism > Amino acid metabolism

Cysteine biosynthesis, serine => cysteine (module M00021, complete in this genome):
1. L-Serine <=> O-Acetyl-L-serine. L-Serine + Acetyl-CoA <=> O-Acetyl-L-serine + CoA (R00586, EC 2.3.1.30). Catalysed by serine O-acetyltransferase: cysE2 (cce_0553), cysE1 (cce_3879).
2. O-Acetyl-L-serine + Hydrogen sulfide => L-Cysteine. O-Acetyl-L-serine + Hydrogen sulfide <=> L-Cysteine + Acetate (R00897, EC 2.5.1.47). Catalysed by cysteine synthase: cce_0210, cysK (cce_1473).

Methionine biosynthesis, aspartate => homoserine => methionine (module M00017, partly present):
1. L-Aspartate => 4-Phospho-L-aspartate. ATP + L-Aspartate <=> ADP + 4-Phospho-L-aspartate (R00480, EC 2.7.2.4). Catalysed by aspartate kinase: lysC (cce_4512).
2. 4-Phospho-L-aspartate => L-Aspartate 4-semialdehyde. L-Aspartate 4-semialdehyde + Orthophosphate + NADP+ <=> 4-Phospho-L-aspartate + NADPH + H+ (R02291, EC 1.2.1.11). Catalysed by aspartate-semialdehyde dehydrogenase: asd (cce_0293).
3. L-Aspartate 4-semialdehyde <=> L-Homoserine. L-Homoserine + NAD+ <=> L-Aspartate 4-semialdehyde + NADH + H+ (R01773, EC 1.1.1.3). Catalysed by homoserine dehydrogenase: thrA (cce_2359). Alternatively: L-Homoserine + NADP+ <=> L-Aspartate 4-semialdehyde + NADPH + H+ (R01775, EC 1.1.1.3). Catalysed by homoserine dehydrogenase: thrA.
4. L-Homoserine <=> O-Succinyl-L-homoserine. Reaction R01777. No gene is listed for this step.
5. O-Succinyl-L-homoserine => L-Cystathionine. Reaction R03260. No gene is listed for this step.
6. From the product of step 3: L-Homoserine => O-Phospho-L-homoserine. ATP + L-Homoserine <=> ADP + O-Phospho-L-homoserine (R01771, EC 2.7.1.39). Catalysed by homoserine kinase: thrB (cce_0510).
7. O-Phospho-L-homoserine => L-Cystathionine. Reaction R13363. No gene is listed for this step.
8. L-Cystathionine => L-Homocysteine. Reaction R01286. No gene is listed for this step.
9. L-Homocysteine => L-Methionine. 5-Methyltetrahydrofolate + L-Homocysteine <=> Tetrahydrofolate + L-Methionine (R00946, EC 2.1.1.13). Catalysed by 5-methyltetrahydrofolate--homocysteine methyltransferase: metH (cce_0077). Alternatively: 5-Methyltetrahydropteroyltri-L-glutamate + L-Homocysteine <=> Tetrahydropteroyltri-L-glutamate + L-Methionine (R04405, EC 2.1.1.14). Catalysed by 5-methyltetrahydropteroyltriglutamate--homocysteine methyltransferase: metE (cce_4821).

Methionine degradation (module M00035, partly present):
1. L-Methionine => S-Adenosyl-L-methionine. Orthophosphate + Diphosphate + S-Adenosyl-L-methionine <=> ATP + L-Methionine + H2O (R00177, EC 2.5.1.6). Catalysed by S-adenosylmethionine synthetase: metK (cce_1822).
2. S-Adenosyl-L-methionine => S-Adenosyl-L-homocysteine. S-Adenosyl-L-methionine + DNA cytosine <=> S-Adenosyl-L-homocysteine + 5-Methylcytosine in DNA (R04858, EC 2.1.1.37). Catalysed by DNA (cytosine-5)-methyltransferase 1: cce_1213, cce_2551, cce_3196, cce_3473, cce_3993, cce_4511, cce_4745.
3. S-Adenosyl-L-homocysteine => L-Homocysteine. S-Adenosyl-L-homocysteine + H2O <=> Adenosine + L-Homocysteine (R00192, EC 3.13.2.1). Catalysed by adenosylhomocysteinase: ahcY (cce_0835).
4. L-Serine + L-Homocysteine => L-Cystathionine. Reaction R01290. No gene is listed for this step.

Further reactions:
5'-Methylthioadenosine => S-Methyl-5-thio-D-ribose 1-phosphate. 5'-Methylthioadenosine + Orthophosphate <=> Adenine + S-Methyl-5-thio-D-ribose 1-phosphate (R01402, EC 2.4.2.28). Catalysed by 5'-methylthioadenosine phosphorylase: cce_1181; purine-nucleoside/S-methyl-5'-thioadenosine phosphorylase / adenosine deaminase: cce_0946.
S-Methyl-5-thio-D-ribose 1-phosphate <=> S-Methyl-5-thio-D-ribulose 1-phosphate (R04420, EC 5.3.1.23). Catalysed by methylthioribose-1-phosphate isomerase: cce_2333.
L-Aspartate 4-semialdehyde => L-Homocysteine. Hydrogen sulfide + L-Aspartate 4-semialdehyde + 2 Reduced ferredoxin + 2 H+ <=> L-Homocysteine + H2O + 2 Oxidized ferredoxin (R12505, EC 2.8.1.16). Catalysed by L-aspartate semialdehyde sulfurtransferase: cce_2273; L-aspartate semialdehyde sulfurtransferase ferredoxin: cce_0971.
2-Oxobutanoate <=> (S)-2-Aminobutanoate. (S)-2-Aminobutanoate + 2-Oxoglutarate <=> 2-Oxobutanoate + L-Glutamate (R10991, EC 2.6.1.42). Catalysed by branched-chain amino acid aminotransferase: ilvE (cce_1614).
3-Sulfino-L-alanine => 3-Sulfinylpyruvate. 3-Sulfino-L-alanine + 2-Oxoglutarate <=> 3-Sulfinylpyruvate + L-Glutamate (R02619, EC 2.6.1.1). Catalysed by aspartate aminotransferase: aspC (cce_2693).
Mercaptopyruvate => 3-Mercaptolactate. 3-Mercaptolactate + NAD+ <=> Mercaptopyruvate + NADH + H+ (R03104, EC 1.1.1.27). Catalysed by L-lactate dehydrogenase: ldh (cce_5187).
Mercaptopyruvate => Pyruvate. Mercaptopyruvate + Thioredoxin <=> Hydrogen sulfide + Pyruvate + Thioredoxin disulfide (R03105, EC 2.8.1.2). Catalysed by thiosulfate/3-mercaptopyruvate sulfurtransferase: cce_3318.
L-Cysteine <=> Mercaptopyruvate. L-Cysteine + 2-Oxoglutarate <=> Mercaptopyruvate + Glutamate (R00896, EC 2.6.1.1). Catalysed by aspartate aminotransferase: aspC.
L-Cysteate <=> 3-Sulfopyruvate. L-Cysteate + 2-Oxoglutarate <=> 3-Sulfopyruvate + L-Glutamate (R02433, EC 2.6.1.1). Catalysed by aspartate aminotransferase: aspC.
3-Phosphonooxypyruvate <=> 3-Phospho-D-glycerate. 3-Phospho-D-glycerate + NAD+ <=> 3-Phosphonooxypyruvate + NADH + H+ (R01513, EC 1.1.1.95). Catalysed by D-3-phosphoglycerate dehydrogenase / 2-oxoglutarate reductase: serA (cce_2134).
O-Phospho-L-serine => L-Cysteine. O-Phospho-L-serine + Hydrogen sulfide <=> L-Cysteine + Orthophosphate (R07274, EC 2.5.1.47). Catalysed by cysteine synthase: cce_0210, cysK.
(2R)-3-Sulfolactate <=> 3-Sulfopyruvate. (2R)-3-Sulfolactate + NAD+ <=> 3-Sulfopyruvate + NADH + H+ (R07136, EC 1.1.1.37). Catalysed by malate dehydrogenase: mdh (cce_1850).

Modules complete in this genome:
Cysteine biosynthesis, serine => cysteine (M00021)
